Organism: Anaerotalea alkaliphila. Proteins placed by automatic annotation (unreviewed entries).

Other members. Genes: lspA (GXN74_09290, A0A7X5HWH5)

Pathway: lipoprotein biosynthesis (signal peptide cleavage) (protein modification) in Anaerotalea alkaliphila.
